Regulon: 30204.t000085 targets
Species: Ricinus communis
Database: PlantRegMap
Method: promoter scan with the factor's binding motif, no further support

Genes with the motif in their promoter (563):
30068.t000019 29794.t000108 30115.t000009 35826.t000001 29596.t000031 29647.t000078 30147.t000244 33259.t000001 30204.t000049 42986.t000001 56800.t000001 29889.t000094 31921.t000001 30131.t000419 29908.t000180 29739.t000172 29863.t000064 29728.t000002 31633.t000002 57154.t000001 30170.t000005 30106.t000025 30853.t000001 29827.t000001 27914.t000005
27502.t000002 30190.t000475 29900.t000030 33429.t000002 29851.t000074 29801.t000131 29912.t000239 29771.t000002 29848.t000174 30170.t000720 53986.t000001 29751.t000085 29751.t000124 30324.t000002 52798.t000001 32463.t000001 33987.t000001 30073.t000085 29660.t000030 30174.t000152 29703.t000007 36209.t000001 30288.t000002 30146.t000072 27446.t000004
29908.t000205 27542.t000001 29439.t000002 60098.t000001 30174.t000521 29693.t000070 29933.t000048 28582.t000007 30170.t000581 34792.t000001 30846.t000001 30169.t000318 30147.t000118 29912.t000200 30018.t000011 30128.t000222 28670.t000005 30032.t000002 28657.t000021 30055.t000055 29904.t000160 29851.t000075 29908.t000319 29739.t000134 27970.t000003
28226.t000017 29912.t000012 35973.t000001 34387.t000003 29636.t000001 29863.t000041 30167.t000019 29841.t000022 34387.t000001 29989.t000004 30131.t000258 43215.t000001 29933.t000063 28206.t000006 51840.t000001 30065.t000009 31679.t000001 29748.t000006 30147.t000452 29681.t000004 29772.t000006 34064.t000001 29820.t000048 29908.t000268 29317.t000002
30063.t000037 32769.t000001 30170.t000755 29820.t000047 28748.t000005 29681.t000009 30147.t000799 29889.t000135 52783.t000002 30073.t000052 30146.t000150 54757.t000002 29815.t000007 47882.t000002 30147.t000314 29917.t000056 29881.t000005 50557.t000001 29706.t000062 29933.t000007 30170.t000655 30616.t000001 30170.t000261 29648.t000044 29815.t000015
30190.t000556 31867.t000001 28532.t000002 28304.t000005 30072.t000048 28035.t000002 30128.t000447 29661.t000051 50355.t000001 52107.t000001 29762.t000022 30147.t000554 30169.t000202 60495.t000001 59661.t000001 29927.t000039 30169.t000277 29912.t000259 29815.t000016 46845.t000001 30284.t000001 29840.t000025 28944.t000003 29889.t000134 29729.t000120
29751.t000078 29814.t000003 29967.t000006 30137.t000002 30170.t000126 34009.t000002 32291.t000002 29612.t000005 29929.t000002 29864.t000053 30610.t000001 28226.t000016 27550.t000001 28745.t000002 30073.t000086 56075.t000001 30131.t000232 29806.t000029 29770.t000002 29912.t000240 30174.t000277 31461.t000001 29904.t000094 29912.t000252 29496.t000002
30131.t000233 29648.t000070 30055.t000042 29742.t000031 29757.t000018 53704.t000002 42300.t000001 37812.t000005 30078.t000127 29973.t000007 29765.t000001 58363.t000002 29813.t000068 30190.t000448 35878.t000001 52283.t000002 29595.t000007 28830.t000005 29576.t000006 30394.t000002 29475.t000002 27893.t000010 35096.t000001 27934.t000004 30099.t000024
29950.t000040 29790.t000047 29968.t000003 29917.t000072 29846.t000003 33005.t000003 29661.t000006 30170.t000508 34462.t000002 31773.t000002 28827.t000008 29667.t000011 32463.t000003 28166.t000012 30148.t000072 29628.t000015 29729.t000127 30182.t000005 29904.t000017 32823.t000001 34330.t000001 28496.t000002 31618.t000003 29844.t000060 30147.t000143
29729.t000126 28153.t000007 30086.t000006 32492.t000001 28966.t000007 29060.t000002 29737.t000016 30205.t000020 28152.t000022 30169.t000230 29729.t000072 34030.t000001 28193.t000004 29908.t000206 29683.t000004 30138.t000160 29729.t000118 30075.t000035 30015.t000003 30128.t000470 30115.t000061 29883.t000047 30169.t000146 35878.t000002 28226.t000012
30189.t000045 30131.t000068 30174.t000123 29804.t000083 29992.t000006 32742.t000002 29739.t000104 30072.t000024 28496.t000001 29826.t000033 30169.t000079 29619.t000012 30068.t000009 29933.t000069 30190.t000088 28885.t000008 30190.t000129 31136.t000002 29851.t000158 29908.t000116 28226.t000015 30055.t000082 29703.t000008 40724.t000001 32649.t000002
30055.t000041 29412.t000002 30138.t000199 28684.t000002 29822.t000084 29773.t000008 30072.t000008 29669.t000019 30059.t000012 30137.t000013 31083.t000002 30712.t000003 28153.t000013 28093.t000009 29851.t000036 30073.t000087 29637.t000010 27380.t000001 29709.t000042 27571.t000004 29804.t000048 29126.t000002 29883.t000078 30147.t000132 30147.t000231
30128.t000361 30521.t000001 34714.t000003 29686.t000014 29736.t000049 42091.t000002 30174.t000065 29216.t000011 29646.t000036 30174.t000306 30000.t000014 30147.t000361 30170.t000693 29631.t000054 30147.t000298 29929.t000022 28962.t000003 29739.t000083 29628.t000009 29726.t000098 30004.t000015 37353.t000002 30174.t000125 31279.t000002 27461.t000004
30128.t000007 34882.t000001 30076.t000112 29601.t000009 29794.t000009 30073.t000026 29900.t000074 51566.t000002 29212.t000003 29883.t000022 29726.t000090 29844.t000134 50975.t000001 29912.t000133 32492.t000002 30146.t000167 28202.t000006 57238.t000002 29991.t000026 29838.t000005 29973.t000006 29923.t000021 29682.t000030 28603.t000009 29739.t000029
29653.t000008 29950.t000041 29706.t000014 28343.t000003 30147.t000131 30025.t000024 50975.t000002 34009.t000001 29404.t000002 29315.t000003 30138.t000171 29912.t000053 30075.t000052 30074.t000080 30155.t000049 29912.t000147 33188.t000001 29878.t000011 33863.t000001 29841.t000013 29633.t000004 28166.t000024 29780.t000023 29739.t000192 30073.t000006
29794.t000063 30310.t000002 28076.t000012 27444.t000002 34198.t000002 58363.t000001 30170.t000232 30169.t000005 29404.t000003 29876.t000008 28281.t000009 30143.t000009 30138.t000156 30039.t000007 30288.t000001 29640.t000010 29967.t000005 30190.t000440 29969.t000013 34574.t000001 27660.t000003 29686.t000030 30068.t000158 30170.t000723 30128.t000106
29912.t000300 29844.t000046 30170.t000605 30190.t000082 29900.t000042 32291.t000001 34009.t000003 29727.t000016 29629.t000034 30190.t000112 29640.t000016 47099.t000002 31587.t000001 30190.t000193 29917.t000010 34882.t000002 29814.t000016 30076.t000188 28003.t000007 29628.t000014 29724.t000025 29743.t000006 30170.t000191 30114.t000018 29070.t000009
30190.t000335 29647.t000079 42682.t000001 30074.t000014 29848.t000050 29682.t000034 30169.t000080 34735.t000002 35462.t000002 30190.t000156 27839.t000004 27704.t000009 28201.t000002 32339.t000001 29912.t000144 28382.t000003 29883.t000082 29676.t000030 29806.t000027 30190.t000195 30174.t000322 27718.t000004 31279.t000001 29703.t000052 29404.t000001
29841.t000016 29719.t000007 29333.t000027 30190.t000581 34462.t000001 30190.t000126 29765.t000032 47132.t000001 30147.t000211 30138.t000150 30068.t000056 31587.t000002 29794.t000183 27442.t000002 30200.t000003 30190.t000349 27394.t000001 27985.t000053 29586.t000031 60299.t000002 27769.t000003 34132.t000001 30162.t000023 30147.t000235 34792.t000002
35096.t000002 31230.t000001 30180.t000005 30143.t000018 28153.t000011 29739.t000160 30131.t000166 29912.t000037 29908.t000176 34122.t000001 29609.t000019 29983.t000089 30147.t000421 29836.t000015 27835.t000001 27613.t000013 43328.t000001 35462.t000001 28067.t000005 33698.t000001 28179.t000007 30607.t000001 30174.t000418 30076.t000096 29917.t000092
29680.t000007 29950.t000004 29765.t000033 42335.t000001 30114.t000006 27451.t000006 30169.t000139 29693.t000110 29904.t000100 40035.t000001 34756.t000001 30128.t000029 30170.t000574 29693.t000028 29729.t000015 29986.t000080 29666.t000060 52734.t000001 29092.t000025 30190.t000520 27810.t000029 27942.t000003 28747.t000001 29970.t000040 29637.t000044
29628.t000018 35908.t000001 28201.t000001 37690.t000002 29957.t000035 40249.t000001 30075.t000041 30174.t000276 59748.t000001 30027.t000042 31202.t000002 28226.t000009 29706.t000039 30170.t000210 29630.t000039 30169.t000278 30189.t000034 29626.t000007 30226.t000010 30129.t000022 35149.t000001 32616.t000001 35819.t000003 29648.t000069 29738.t000044
27894.t000030 30147.t000364 29932.t000010 30174.t000390 29912.t000118 29693.t000021 29736.t000059 30137.t000003 29739.t000152 30054.t000030 29738.t000023 29904.t000101 29889.t000177
